Central Metabolism in Marinomonas ushuaiensis DSM 15871
Subsystem of EMBL GEMs Marinomonas ushuaiensis DSM 15871, a genome-scale metabolic model of Marinomonas ushuaiensis DSM 15871. It holds 3 reactions and 4 genes.
The model file names no subsystems; reactions are grouped by the subsystem or pathway that their identifiers have in BiGG, VMH, KEGG or MetaCyc, so a group may be only a fragment of its pathway.

- FAD + Glycerol 3-phosphate => Dihydroxyacetone phosphate + FADH2 in the cytosol. Glycerol-3-phosphate dehydrogenase (FAD) (EC 1.1.99.5), encoded by WP_036162214.1.
- Myo-Inositol + NAD+ => H+ + NADH + 2-Inosose in the cytosol. Inositol 2-dehydrogenase (EC 1.1.1.18), encoded by WP_036161112.1.
- Acetoacetate + Succinyl-CoA => Acetoacetyl-CoA + Succinate in the cytosol. 3-oxoacid CoA-transferase (Succinyl-CoA: acetoacetate) (EC 2.8.3.5), encoded by WP_036160725.1 or WP_036160726.1 or (WP_036160725.1 and WP_036160726.1).